Menaquinone biosynthesis in Nocardioides dokdonensis FR1436

Class: Quinol/quinone metabolism. Proteins placed by automatic annotation (unreviewed entries).

Sub-pathway: menaquinol from 1,4-dihydroxy-2-naphthoate
Step 1 of 2: 1,4-dihydroxy-2-naphthoate polyprenyltransferase (EC 2.5.1.74). Genes: menA (I601_0797, A0A1A9GI12)
  an all-trans-polyprenyl diphosphate + 1,4-dihydroxy-2-naphthoate + H(+) = a 2-demethylmenaquinol + CO2 + diphosphate [RHEA:26478]
Step 2 of 2: demethylmenaquinone methyltransferase (EC 2.1.1.163). Genes: ubiE_2 (I601_0786, A0A1A9GHW7)
  a 2-demethylmenaquinol + S-adenosyl-L-methionine = a menaquinol + S-adenosyl-L-homocysteine + H(+) [RHEA:42640]

Not placed at a step:
Member: o-succinylbenzoate synthase (EC 4.2.1.113). Genes: fadK_1 (I601_0795, A0A1A9GIA8)
  (1R,6R)-6-hydroxy-2-succinyl-cyclohexa-2,4-diene-1-carboxylate = 2-succinylbenzoate + H2O [RHEA:10196]
Member: 2-succinyl-5-enolpyruvyl-6-hydroxy-3-cyclohexene-1-carboxylic-acid synthase (EC 2.2.1.9). Genes: menD (I601_0794, A0A1A9GHU5)
  isochorismate + 2-oxoglutarate + H(+) = 5-enolpyruvoyl-6-hydroxy-2-succinyl-cyclohex-3-ene-1-carboxylate + CO2 [RHEA:25593]
Member: 1,4-dihydroxy-2-naphthoyl-CoA synthase (EC 4.1.3.36). Genes: menB_3 (I601_1470, A0A1A9GIJ5)
  2-succinylbenzoyl-CoA + H(+) = 1,4-dihydroxy-2-naphthoyl-CoA + H2O [RHEA:26562]
